Clusters of the STRING functional association network
Organism: Streptomyces xanthophaeus

Mixed, incl. ABC-2 type transporter, and ABC transporter: GCA_000725805_00308, GCA_000725805_00309, GCA_000725805_00310, GCA_000725805_00311, GCA_000725805_00312
Sulfur metabolism, and Luciferase-like monooxygenase: GCA_000725805_00582, GCA_000725805_01070, GCA_000725805_01219, GCA_000725805_01367, GCA_000725805_01368, GCA_000725805_01444, GCA_000725805_02482, GCA_000725805_03057, GCA_000725805_03058, GCA_000725805_03122, GCA_000725805_03651, GCA_000725805_03696, GCA_000725805_03697, GCA_000725805_03698, GCA_000725805_03699, GCA_000725805_03864, GCA_000725805_03865, GCA_000725805_03866, GCA_000725805_03999, GCA_000725805_04184, GCA_000725805_04557, GCA_000725805_04558, GCA_000725805_04559, GCA_000725805_05043, GCA_000725805_05044, GCA_000725805_05045, GCA_000725805_05046, GCA_000725805_05394, GCA_000725805_05395, GCA_000725805_05396, GCA_000725805_05397, GCA_000725805_05402, GCA_000725805_05407, GCA_000725805_05408, GCA_000725805_05409, GCA_000725805_05410, GCA_000725805_05411, GCA_000725805_05442, GCA_000725805_05534, GCA_000725805_05535, GCA_000725805_05619, GCA_000725805_06161, GCA_000725805_06162, GCA_000725805_06371, GCA_000725805_06373, GCA_000725805_06510, GCA_000725805_06555, GCA_000725805_06556, GCA_000725805_06557, GCA_000725805_06558, GCA_000725805_06559, GCA_000725805_06560, GCA_000725805_06562, GCA_000725805_06988, GCA_000725805_06989, GCA_000725805_07824
Sulfur metabolism, and Luciferase-like monooxygenase: GCA_000725805_00582, GCA_000725805_01070, GCA_000725805_01219, GCA_000725805_01367, GCA_000725805_01368, GCA_000725805_02482, GCA_000725805_03057, GCA_000725805_03058, GCA_000725805_03651, GCA_000725805_03696, GCA_000725805_03697, GCA_000725805_03698, GCA_000725805_03699, GCA_000725805_03864, GCA_000725805_03865, GCA_000725805_03866, GCA_000725805_03999, GCA_000725805_04184, GCA_000725805_05043, GCA_000725805_05044, GCA_000725805_05045, GCA_000725805_05046, GCA_000725805_05394, GCA_000725805_05395, GCA_000725805_05396, GCA_000725805_05397, GCA_000725805_05402, GCA_000725805_05407, GCA_000725805_05408, GCA_000725805_05409, GCA_000725805_05410, GCA_000725805_05411, GCA_000725805_05442, GCA_000725805_05534, GCA_000725805_05535, GCA_000725805_05619, GCA_000725805_06161, GCA_000725805_06162, GCA_000725805_06371, GCA_000725805_06373, GCA_000725805_06510, GCA_000725805_06555, GCA_000725805_06556, GCA_000725805_06557, GCA_000725805_06558, GCA_000725805_06559, GCA_000725805_06560, GCA_000725805_06562, GCA_000725805_06988, GCA_000725805_06989, GCA_000725805_07824
Sulfur metabolism, and Luciferase-like monooxygenase: GCA_000725805_00582, GCA_000725805_01070, GCA_000725805_01219, GCA_000725805_02482, GCA_000725805_03057, GCA_000725805_03058, GCA_000725805_03651, GCA_000725805_03696, GCA_000725805_03697, GCA_000725805_03698, GCA_000725805_03699, GCA_000725805_03864, GCA_000725805_03865, GCA_000725805_03866, GCA_000725805_04184, GCA_000725805_05043, GCA_000725805_05044, GCA_000725805_05045, GCA_000725805_05046, GCA_000725805_05394, GCA_000725805_05395, GCA_000725805_05396, GCA_000725805_05397, GCA_000725805_05402, GCA_000725805_05407, GCA_000725805_05408, GCA_000725805_05409, GCA_000725805_05410, GCA_000725805_05411, GCA_000725805_05442, GCA_000725805_05534, GCA_000725805_05535, GCA_000725805_05619, GCA_000725805_06161, GCA_000725805_06162, GCA_000725805_06555, GCA_000725805_06556, GCA_000725805_06557, GCA_000725805_06558, GCA_000725805_06559, GCA_000725805_06560, GCA_000725805_06562, GCA_000725805_06988, GCA_000725805_06989, GCA_000725805_07824
Sulfur metabolism, and Luciferase-like monooxygenase: GCA_000725805_00582, GCA_000725805_01070, GCA_000725805_02482, GCA_000725805_03651, GCA_000725805_03696, GCA_000725805_03697, GCA_000725805_03698, GCA_000725805_03699, GCA_000725805_03864, GCA_000725805_03865, GCA_000725805_03866, GCA_000725805_05043, GCA_000725805_05044, GCA_000725805_05045, GCA_000725805_05046, GCA_000725805_05394, GCA_000725805_05395, GCA_000725805_05396, GCA_000725805_05397, GCA_000725805_05402, GCA_000725805_05407, GCA_000725805_05408, GCA_000725805_05409, GCA_000725805_05410, GCA_000725805_05411, GCA_000725805_05442, GCA_000725805_05619, GCA_000725805_06161, GCA_000725805_06162, GCA_000725805_06555, GCA_000725805_06556, GCA_000725805_06557, GCA_000725805_06558, GCA_000725805_06559, GCA_000725805_06560, GCA_000725805_06562, GCA_000725805_06988, GCA_000725805_06989, GCA_000725805_07824
Sulfur metabolism, and Luciferase-like monooxygenase: GCA_000725805_01070, GCA_000725805_02482, GCA_000725805_03696, GCA_000725805_03697, GCA_000725805_03698, GCA_000725805_03699, GCA_000725805_03864, GCA_000725805_03865, GCA_000725805_03866, GCA_000725805_05043, GCA_000725805_05044, GCA_000725805_05045, GCA_000725805_05046, GCA_000725805_05394, GCA_000725805_05395, GCA_000725805_05396, GCA_000725805_05397, GCA_000725805_05402, GCA_000725805_05619, GCA_000725805_06161, GCA_000725805_06162, GCA_000725805_06555, GCA_000725805_06556, GCA_000725805_06557, GCA_000725805_06558, GCA_000725805_06559, GCA_000725805_06560, GCA_000725805_06562, GCA_000725805_06988, GCA_000725805_06989, GCA_000725805_07824
Sulfur metabolism: GCA_000725805_01070, GCA_000725805_02482, GCA_000725805_03696, GCA_000725805_03697, GCA_000725805_03698, GCA_000725805_03699, GCA_000725805_03864, GCA_000725805_03865, GCA_000725805_03866, GCA_000725805_05043, GCA_000725805_05044, GCA_000725805_05045, GCA_000725805_05046, GCA_000725805_05394, GCA_000725805_05395, GCA_000725805_05396, GCA_000725805_05397, GCA_000725805_05402, GCA_000725805_05619, GCA_000725805_06555, GCA_000725805_06556, GCA_000725805_06988, GCA_000725805_06989, GCA_000725805_07824
Sulfur metabolism: GCA_000725805_01070, GCA_000725805_03696, GCA_000725805_03697, GCA_000725805_03698, GCA_000725805_03699, GCA_000725805_05046, GCA_000725805_05394, GCA_000725805_05395, GCA_000725805_05396, GCA_000725805_05397, GCA_000725805_05402, GCA_000725805_06555, GCA_000725805_06556
Sulfur metabolism: GCA_000725805_01070, GCA_000725805_03696, GCA_000725805_03697, GCA_000725805_03698, GCA_000725805_03699, GCA_000725805_05402, GCA_000725805_06555, GCA_000725805_06556
Luciferase-like monooxygenase, and Sulfur metabolism: GCA_000725805_05046, GCA_000725805_05394, GCA_000725805_05395, GCA_000725805_05396, GCA_000725805_05397
Mixed, incl. Substrate binding domain of ABC-type glycine betaine transport system, and Taurine catabolism dioxygenase TauD, TfdA family: GCA_000725805_02482, GCA_000725805_05043, GCA_000725805_05044, GCA_000725805_05045, GCA_000725805_06988, GCA_000725805_06989, GCA_000725805_07824
Mixed, incl. 4Fe-4S binding domain, and FMN: GCA_000725805_06557, GCA_000725805_06558, GCA_000725805_06559, GCA_000725805_06560, GCA_000725805_06562
Luciferase-like monooxygenase: GCA_000725805_05407, GCA_000725805_05408, GCA_000725805_05409, GCA_000725805_05410, GCA_000725805_05411
Mixed, incl. Riboflavin reductase (NADPH) activity, and Flavin reductase like domain: GCA_000725805_01367, GCA_000725805_01368, GCA_000725805_03999, GCA_000725805_06371, GCA_000725805_06373, GCA_000725805_06510
Mixed, incl. NADPH-dependent FMN reductase, and Response to metal ion: GCA_000725805_01444, GCA_000725805_03122, GCA_000725805_04557, GCA_000725805_04558, GCA_000725805_04559
Mixed, incl. Luciferase-like monooxygenase, and F420-0 metabolic process: GCA_000725805_00524, GCA_000725805_00796, GCA_000725805_00797, GCA_000725805_00798, GCA_000725805_00799, GCA_000725805_00800, GCA_000725805_00801, GCA_000725805_00802, GCA_000725805_00804, GCA_000725805_00805, GCA_000725805_00940, GCA_000725805_00941, GCA_000725805_00942, GCA_000725805_00943, GCA_000725805_01410, GCA_000725805_02502, GCA_000725805_05071, GCA_000725805_05560, GCA_000725805_05702, GCA_000725805_05703, GCA_000725805_05704, GCA_000725805_05705, GCA_000725805_06106, GCA_000725805_06107, GCA_000725805_07282, GCA_000725805_07283, GCA_000725805_07284, GCA_000725805_07285, GCA_000725805_07679, GCA_000725805_07680, GCA_000725805_07730, GCA_000725805_07731, GCA_000725805_07732, GCA_000725805_07734
Mixed, incl. F420-0 metabolic process, and F420H(2)-dependent quinone reductase: GCA_000725805_00524, GCA_000725805_00940, GCA_000725805_00941, GCA_000725805_00942, GCA_000725805_00943, GCA_000725805_01410, GCA_000725805_02502, GCA_000725805_05071, GCA_000725805_05560, GCA_000725805_05702, GCA_000725805_05703, GCA_000725805_05704, GCA_000725805_05705, GCA_000725805_06106, GCA_000725805_06107, GCA_000725805_07282, GCA_000725805_07283, GCA_000725805_07284, GCA_000725805_07285, GCA_000725805_07679, GCA_000725805_07680, GCA_000725805_07730, GCA_000725805_07731, GCA_000725805_07732, GCA_000725805_07734
Mixed, incl. F420-0 metabolic process, and F420H(2)-dependent quinone reductase: GCA_000725805_00524, GCA_000725805_00940, GCA_000725805_00941, GCA_000725805_00942, GCA_000725805_00943, GCA_000725805_01410, GCA_000725805_02502, GCA_000725805_05071, GCA_000725805_05560, GCA_000725805_06106, GCA_000725805_06107, GCA_000725805_07679, GCA_000725805_07680, GCA_000725805_07730, GCA_000725805_07731, GCA_000725805_07732, GCA_000725805_07734
Mixed, incl. F420-0 metabolic process, and F420H(2)-dependent quinone reductase: GCA_000725805_00524, GCA_000725805_01410, GCA_000725805_02502, GCA_000725805_05071, GCA_000725805_05560, GCA_000725805_06106, GCA_000725805_06107, GCA_000725805_07679, GCA_000725805_07680, GCA_000725805_07734
F420-0 metabolic process, and Radical SAM superfamily: GCA_000725805_02502, GCA_000725805_05560, GCA_000725805_07679, GCA_000725805_07680, GCA_000725805_07734
Mixed, incl. Protein initiator methionine removal, and Amidase activity: GCA_000725805_00796, GCA_000725805_00797, GCA_000725805_00801, GCA_000725805_00802, GCA_000725805_00804, GCA_000725805_00805
Tetrapyrrole biosynthetic process: GCA_000725805_00065, GCA_000725805_00066, GCA_000725805_00067, GCA_000725805_00068, GCA_000725805_00069, GCA_000725805_00071, GCA_000725805_00377, GCA_000725805_00384, GCA_000725805_00385, GCA_000725805_01025, GCA_000725805_02171, GCA_000725805_02989, GCA_000725805_03596, GCA_000725805_04106, GCA_000725805_04391, GCA_000725805_04957, GCA_000725805_04958, GCA_000725805_04959, GCA_000725805_06006, GCA_000725805_06007, GCA_000725805_06185, GCA_000725805_06404, GCA_000725805_06483, GCA_000725805_06484, GCA_000725805_06485, GCA_000725805_06486, GCA_000725805_06628, GCA_000725805_06632, GCA_000725805_06633, GCA_000725805_06862, GCA_000725805_07026, GCA_000725805_07027, GCA_000725805_07028, GCA_000725805_07029, GCA_000725805_07031, GCA_000725805_07032, GCA_000725805_07033, GCA_000725805_07110, GCA_000725805_07194, GCA_000725805_07511
Tetrapyrrole biosynthetic process: GCA_000725805_00065, GCA_000725805_00066, GCA_000725805_00067, GCA_000725805_00068, GCA_000725805_00069, GCA_000725805_00071, GCA_000725805_00377, GCA_000725805_00384, GCA_000725805_00385, GCA_000725805_01025, GCA_000725805_02171, GCA_000725805_03596, GCA_000725805_04957, GCA_000725805_04958, GCA_000725805_04959, GCA_000725805_06185, GCA_000725805_06483, GCA_000725805_06484, GCA_000725805_06485, GCA_000725805_06486, GCA_000725805_06862, GCA_000725805_07026, GCA_000725805_07027, GCA_000725805_07028, GCA_000725805_07029, GCA_000725805_07031, GCA_000725805_07032, GCA_000725805_07033
Cobalamin metabolic process: GCA_000725805_00065, GCA_000725805_00066, GCA_000725805_00067, GCA_000725805_00068, GCA_000725805_00069, GCA_000725805_00071, GCA_000725805_00377, GCA_000725805_00384, GCA_000725805_00385, GCA_000725805_01025, GCA_000725805_03596, GCA_000725805_04958, GCA_000725805_04959, GCA_000725805_07026, GCA_000725805_07027, GCA_000725805_07028, GCA_000725805_07029, GCA_000725805_07031, GCA_000725805_07032, GCA_000725805_07033
Cobalamin metabolic process: GCA_000725805_00065, GCA_000725805_00066, GCA_000725805_00067, GCA_000725805_00068, GCA_000725805_00069, GCA_000725805_00071, GCA_000725805_01025, GCA_000725805_04959, GCA_000725805_07026, GCA_000725805_07027, GCA_000725805_07028, GCA_000725805_07029, GCA_000725805_07031, GCA_000725805_07032, GCA_000725805_07033
Tetrapyrrole (Corrin/Porphyrin) Methylases, and Oxidoreductase activity, acting on the CH-CH group of donors, NAD or NADP as acceptor: GCA_000725805_04959, GCA_000725805_07028, GCA_000725805_07029, GCA_000725805_07031, GCA_000725805_07032, GCA_000725805_07033
Cobalamin transport, and CobB/CobQ-like glutamine amidotransferase domain: GCA_000725805_00065, GCA_000725805_00066, GCA_000725805_00068, GCA_000725805_00069, GCA_000725805_00071
Porphyrin biosynthesis, and Uroporphyrinogen-III synthase HemD: GCA_000725805_02171, GCA_000725805_04957, GCA_000725805_06484, GCA_000725805_06485, GCA_000725805_06486, GCA_000725805_06862
Oxidoreductase activity, acting on the CH-CH group of donors, oxygen as acceptor: GCA_000725805_02989, GCA_000725805_06404, GCA_000725805_06628, GCA_000725805_06632, GCA_000725805_07110
Mixed, incl. Cobalt ion transport, and Cobalt transport protein: GCA_000725805_00538, GCA_000725805_00540, GCA_000725805_00541, GCA_000725805_00542, GCA_000725805_00543, GCA_000725805_00544, GCA_000725805_00545, GCA_000725805_01047, GCA_000725805_01916, GCA_000725805_01917, GCA_000725805_01918, GCA_000725805_01919, GCA_000725805_01920, GCA_000725805_03516, GCA_000725805_03517, GCA_000725805_03518, GCA_000725805_03519, GCA_000725805_03520, GCA_000725805_05336, GCA_000725805_05337, GCA_000725805_05338, GCA_000725805_05339, GCA_000725805_05340
Mixed, incl. Cobalt ion transport, and Cobalt transport protein: GCA_000725805_00541, GCA_000725805_00542, GCA_000725805_00543, GCA_000725805_00544, GCA_000725805_00545, GCA_000725805_01047, GCA_000725805_01917, GCA_000725805_01918, GCA_000725805_01919, GCA_000725805_03516, GCA_000725805_03517, GCA_000725805_03518, GCA_000725805_03519, GCA_000725805_05336, GCA_000725805_05337, GCA_000725805_05338, GCA_000725805_05339, GCA_000725805_05340
Mixed, incl. ECF transporter, substrate-specific component, and Lipid droplet: GCA_000725805_00541, GCA_000725805_00542, GCA_000725805_00543, GCA_000725805_00544, GCA_000725805_00545, GCA_000725805_05336, GCA_000725805_05337, GCA_000725805_05338, GCA_000725805_05339, GCA_000725805_05340
Mixed, incl. Prenyltransferase and squalene oxidase repeat, and ECF transporter, substrate-specific component: GCA_000725805_05336, GCA_000725805_05337, GCA_000725805_05338, GCA_000725805_05339, GCA_000725805_05340
Oxidoreductase activity, acting on NAD(P)H, quinone or similar compound as acceptor, and Alpha/beta hydrolase fold: GCA_000725805_00364, GCA_000725805_00927, GCA_000725805_01192, GCA_000725805_01487, GCA_000725805_01513, GCA_000725805_01612, GCA_000725805_01650, GCA_000725805_01883, GCA_000725805_02191, GCA_000725805_02293, GCA_000725805_02309, GCA_000725805_02548, GCA_000725805_03534, GCA_000725805_03761, GCA_000725805_03852, GCA_000725805_04066, GCA_000725805_04067, GCA_000725805_04164, GCA_000725805_04299, GCA_000725805_04802, GCA_000725805_05058, GCA_000725805_05363, GCA_000725805_05429, GCA_000725805_06030, GCA_000725805_06190, GCA_000725805_06588, GCA_000725805_06700, GCA_000725805_06701, GCA_000725805_06702, GCA_000725805_06703, GCA_000725805_06704, GCA_000725805_06705, GCA_000725805_06706, GCA_000725805_06707, GCA_000725805_06708, GCA_000725805_06709, GCA_000725805_06710, GCA_000725805_06711, GCA_000725805_06712, GCA_000725805_06713, GCA_000725805_06737, GCA_000725805_06738, GCA_000725805_06739, GCA_000725805_06740, GCA_000725805_06741, GCA_000725805_06742, GCA_000725805_06743, GCA_000725805_06744, GCA_000725805_06745, GCA_000725805_06746, GCA_000725805_07604
Mixed, incl. Lipid droplet, and ECF transporter, substrate-specific component: GCA_000725805_00541, GCA_000725805_00542, GCA_000725805_00543, GCA_000725805_00544, GCA_000725805_00545
Cobalt ion transport, and Cobalt transport protein: GCA_000725805_01917, GCA_000725805_01918, GCA_000725805_01919, GCA_000725805_03516, GCA_000725805_03517, GCA_000725805_03518, GCA_000725805_03519
Mixed, incl. Cytochrome complex assembly, and CAAX-box protein maturation: GCA_000725805_00405, GCA_000725805_00551, GCA_000725805_03423, GCA_000725805_03424, GCA_000725805_03425, GCA_000725805_03888, GCA_000725805_03889, GCA_000725805_06179, GCA_000725805_06180, GCA_000725805_06181, GCA_000725805_06182, GCA_000725805_06183, GCA_000725805_06184, GCA_000725805_06186, GCA_000725805_06187, GCA_000725805_06378, GCA_000725805_07444, GCA_000725805_07445
Mixed, incl. Cytochrome complex assembly, and DSBA-like thioredoxin domain: GCA_000725805_00551, GCA_000725805_03423, GCA_000725805_03424, GCA_000725805_03425, GCA_000725805_06179, GCA_000725805_06180, GCA_000725805_06181, GCA_000725805_06182, GCA_000725805_06183, GCA_000725805_06184, GCA_000725805_06186, GCA_000725805_06187
Oxidoreductase activity, acting on NAD(P)H, quinone or similar compound as acceptor, and NAD(P)H-binding: GCA_000725805_00364, GCA_000725805_00927, GCA_000725805_01192, GCA_000725805_01487, GCA_000725805_01513, GCA_000725805_01612, GCA_000725805_01650, GCA_000725805_01883, GCA_000725805_02191, GCA_000725805_02548, GCA_000725805_03761, GCA_000725805_03852, GCA_000725805_04164, GCA_000725805_04299, GCA_000725805_04802, GCA_000725805_05429, GCA_000725805_06030, GCA_000725805_06190, GCA_000725805_06588, GCA_000725805_06700, GCA_000725805_06701, GCA_000725805_06702, GCA_000725805_06703, GCA_000725805_06704, GCA_000725805_06705, GCA_000725805_06706, GCA_000725805_06707, GCA_000725805_06708, GCA_000725805_06709, GCA_000725805_06710, GCA_000725805_06711, GCA_000725805_06712, GCA_000725805_06713, GCA_000725805_06737, GCA_000725805_06738, GCA_000725805_06739, GCA_000725805_06740, GCA_000725805_06741, GCA_000725805_06742, GCA_000725805_06743, GCA_000725805_06744, GCA_000725805_06745, GCA_000725805_06746, GCA_000725805_07604
Cytochrome complex assembly, and AhpC/TSA family: GCA_000725805_06179, GCA_000725805_06180, GCA_000725805_06181, GCA_000725805_06182, GCA_000725805_06184
